# Fructose and mannose metabolism - Leptolyngbya sp. NIES-3755
KEGG pathway len00051
Organism: Leptolyngbya sp. NIES-3755 (Prokaryotes > Bacteria > Cyanobacteriota > Leptolyngbya)
Genes are placed on KEGG's reference pathway by orthology. The organism may not use every step.
Class: Metabolism > Carbohydrate metabolism

[GDP-Man biosynthesis, Fru-6P => GDP-Man (module M01000, complete in this genome)]
(1) D-Fructose 6-phosphate <=> D-Mannose 6-phosphate. D-Mannose 6-phosphate <=> D-Fructose 6-phosphate (R00772, EC 5.3.1.8). Catalysed by mannose-6-phosphate isomerase: LEP3755_25650, LEP3755_05610.
(2) D-Mannose 6-phosphate <=> D-Mannose 1-phosphate (R01818, EC 5.4.2.8). Catalysed by mannose-1-phosphate guanylyltransferase / phosphomannomutase: LEP3755_31090.
(3) D-Mannose 1-phosphate => GDP-mannose. GTP + D-Mannose 1-phosphate <=> Diphosphate + GDP-mannose (R00885, EC 2.7.7.13). Catalysed by mannose-1-phosphate guanylyltransferase: LEP3755_36740; mannose-1-phosphate guanylyltransferase: LEP3755_49820; mannose-1-phosphate guanylyltransferase / phosphomannomutase: LEP3755_31090.

[GDP-L-Fuc biosynthesis, GDP-Man => GDP-L-Fuc (module M01016, complete in this genome)]
(1) GDP-mannose => GDP-4-dehydro-6-deoxy-D-mannose. GDP-mannose <=> GDP-4-dehydro-6-deoxy-D-mannose + H2O (R00888, EC 4.2.1.47). Catalysed by GDPmannose 4,6-dehydratase: LEP3755_13770, LEP3755_32870.
(2) GDP-4-dehydro-6-deoxy-D-mannose => GDP-L-fucose. GDP-L-fucose + NADP+ <=> GDP-4-dehydro-6-deoxy-D-mannose + NADPH + H+ (R05692, EC 1.1.1.271). Catalysed by GDP-L-fucose synthase: LEP3755_13780.

[Further reactions]
- D-Fructose => D-Fructose 6-phosphate. ATP + D-Fructose <=> ADP + D-Fructose 6-phosphate (R00760, EC 2.7.1.4). Catalysed by fructokinase: LEP3755_45340.
- D-Fructose 6-phosphate => D-Fructose 1,6-bisphosphate. ATP + D-Fructose 6-phosphate <=> ADP + D-Fructose 1,6-bisphosphate (R00756, EC 2.7.1.11). Catalysed by ATP-dependent phosphofructokinase / diphosphate-dependent phosphofructokinase: LEP3755_26100.
- D-Fructose 1,6-bisphosphate => D-Fructose 6-phosphate. D-Fructose 1,6-bisphosphate + H2O <=> D-Fructose 6-phosphate + Orthophosphate (R00762, EC 3.1.3.11). Catalysed by fructose-1,6-bisphosphatase I: LEP3755_00380; fructose-1,6-bisphosphatase II / sedoheptulose-1,7-bisphosphatase: LEP3755_08020.
- D-Fructose 6-phosphate <=> D-Fructose 1,6-bisphosphate. Diphosphate + D-Fructose 6-phosphate <=> Orthophosphate + D-Fructose 1,6-bisphosphate (R00764, EC 2.7.1.90). Catalysed by ATP-dependent phosphofructokinase / diphosphate-dependent phosphofructokinase: LEP3755_26100.
- D-Fructose 1,6-bisphosphate <=> D-Glyceraldehyde 3-phosphate. D-Fructose 1,6-bisphosphate <=> Glycerone phosphate + D-Glyceraldehyde 3-phosphate (R01068, EC 4.1.2.13). Catalysed by fructose-bisphosphate aldolase, class II: LEP3755_51100; fructose-bisphosphate aldolase, class I: LEP3755_41780.
- D-Glyceraldehyde 3-phosphate <=> Glycerone phosphate (R01015, EC 5.3.1.1). Catalysed by triosephosphate isomerase (TIM): LEP3755_34640.
- D-Fructose 1-phosphate <=> Glycerone phosphate + D-Glyceraldehyde (R02568, EC 4.1.2.13). Catalysed by fructose-bisphosphate aldolase, class II: LEP3755_51100; fructose-bisphosphate aldolase, class I: LEP3755_41780.
- D-Sorbitol <=> D-Fructose. D-Sorbitol + NAD+ <=> D-Fructose + NADH + H+ (R00875, EC 1.1.1.14). Catalysed by L-iditol 2-dehydrogenase: LEP3755_32920, LEP3755_13650.
- Mannitol <=> D-Fructose. Mannitol + NAD+ <=> D-Fructose + NADH + H+ (R00868, EC 1.1.1.67). Catalysed by mannitol 2-dehydrogenase: LEP3755_57970.

[Modules complete in this genome]
- GDP-L-Fuc biosynthesis, GDP-Man => GDP-L-Fuc (M01016)
- GDP-Man biosynthesis, Fru-6P => GDP-Man (M01000)
